# RNA biosynthesis > transcriptional regulation > transcriptional repression > transcriptional repressor (TIE/SPL)

Organism: Amborella trichopoda
Source: MapMan bin assignment (PLAZA 5.0)

Genes assigned to this bin (2):
- ATR1132G078
- ATR0602G093

Identifier: 15.5.51.4
Parent bin: RNA biosynthesis > transcriptional regulation > transcriptional repression
